Organism: Musa acuminata
Source: MapMan bin assignment (PLAZA 5.0)

Genes assigned to this bin (1):
- Ma11_g07990

MapMan bin: Protein translocation > chloroplast > inner envelope TIC translocation system > TIC-20 complex > component Tic56
Identifier: 23.1.3.1.4
Parent bin: Protein translocation > chloroplast > inner envelope TIC translocation system > TIC-20 complex
